Organism: Hydrogenobacter thermophilus TK-6. Proteins placed by automatic annotation (unreviewed entries).

Member: methylenetetrahydrofolate reductase (NADH) (EC 1.5.1.54); methylenetetrahydrofolate reductase [NAD(P)H] (EC 1.5.1.20). Genes: metF (HTH_0616, D3DGX6)
  (6S)-5-methyl-5,6,7,8-tetrahydrofolate + NAD(+) = (6R)-5,10-methylene-5,6,7,8-tetrahydrofolate + NADH + H(+) [RHEA:19821]
Member: methylenetetrahydrofolate dehydrogenase (NADP(+)) (EC 1.5.1.5); methenyltetrahydrofolate cyclohydrolase (EC 3.5.4.9). Genes: folD (HTH_0629, D3DGY8)
  (6R)-5,10-methylene-5,6,7,8-tetrahydrofolate + NADP(+) = (6R)-5,10-methenyltetrahydrofolate + NADPH [RHEA:22812]
  (6R)-5,10-methenyltetrahydrofolate + H2O = (6R)-10-formyltetrahydrofolate + H(+) [RHEA:23700]

Pathway: tetrahydrofolate interconversion (one-carbon metabolism) in Hydrogenobacter thermophilus TK-6.
